Organism: Zoogloea dura. Proteins placed by automatic annotation (unreviewed entries).

Member: glucosamine-1-phosphate N-acetyltransferase (EC 2.3.1.157); UDP-N-acetylglucosamine diphosphorylase (EC 2.7.7.23). Genes: glmU (HHL15_11910, A0A848GA82)
  alpha-D-glucosamine 1-phosphate + acetyl-CoA = N-acetyl-alpha-D-glucosamine 1-phosphate + CoA + H(+) [RHEA:13725]
  N-acetyl-alpha-D-glucosamine 1-phosphate + UTP + H(+) = UDP-N-acetyl-alpha-D-glucosamine + diphosphate [RHEA:13509]
Member: UDP-3-O-(3-hydroxymyristoyl)glucosamine N-acyltransferase (EC 2.3.1.191). Genes: lpxD (HHL15_06375, A0A848G2M9)
  a UDP-3-O-[(3R)-3-hydroxyacyl]-alpha-D-glucosamine + a (3R)-hydroxyacyl-[ACP] = a UDP-2-N,3-O-bis[(3R)-3-hydroxyacyl]-alpha-D-glucosamine + holo-[ACP] + H(+) [RHEA:53836]
Member: lipid-A-disaccharide synthase (EC 2.4.1.182). Genes: lpxB (HHL15_06360, A0A848FZK1)
  a lipid X + a UDP-2-N,3-O-bis[(3R)-3-hydroxyacyl]-alpha-D-glucosamine = a lipid A disaccharide + UDP + H(+) [RHEA:67828]

Pathway: LPS lipid A biosynthesis (bacterial outer membrane biogenesis) in Zoogloea dura.
